Fatty acid reduction for biolumincescence in Photorhabdus asymbiotica subsp. asymbiotica ATCC 43949

Class: Lipid metabolism. Proteins placed by automatic annotation (unreviewed entries).

Member: long-chain-fatty-acyl-CoA reductase (EC 1.2.1.50). Genes: PAU_03810 (B6VLC4), luxC (PAU_02514, C7BN07)
  a long-chain fatty aldehyde + NADP(+) + CoA = a long-chain fatty acyl-CoA + NADPH + H(+) [RHEA:15437]
Other members. Genes: luxD (PAU_02513, C7BN06)
